Organism: Chromobacterium paludis. Proteins placed by automatic annotation (unreviewed entries).

Sub-pathway: phosphatidate from CDP-diacylglycerol
Step 1 of 1: CDP-diacylglycerol diphosphatase (EC 3.6.1.26). Genes: FYK34_18685 (A0A5C1DLH3)
  a CDP-1,2-diacyl-sn-glycerol + H2O = a 1,2-diacyl-sn-glycero-3-phosphate + CMP + 2 H(+) [RHEA:15221]

Pathway: CDP-diacylglycerol degradation (phospholipid metabolism) in Chromobacterium paludis.
